MapMan bin: Protein homeostasis > proteolysis > metallopeptidase activities > aminopeptidase activities > M1-class neutral/aromatic-hydroxyl amino acid aminopeptidase
Species: Amborella trichopoda
Database: MapMan bin assignment (PLAZA 5.0)
Identifier: 19.4.5.6.5
Parent bin: Protein homeostasis > proteolysis > metallopeptidase activities > aminopeptidase activities

Genes assigned to this bin (3):
- ATR0594G057
- ATR0680G039
- ATR0686G075
